Thiamine diphosphate biosynthesis in Mesobacillus boroniphilus JCM 21738

Class: Cofactor biosynthesis. Proteins placed by automatic annotation (unreviewed entries).

Sub-pathway: 4-methyl-5-(2-phosphoethyl)-thiazole from 5-(2-hydroxyethyl)-4-methylthiazole
Step 1 of 1: hydroxyethylthiazole kinase (EC 2.7.1.50). Genes: thiM (JCM21738_555, W4RHI5)
  5-(2-hydroxyethyl)-4-methylthiazole + ATP = 4-methyl-5-(2-phosphooxyethyl)-thiazole + ADP + H(+) [RHEA:24212]

Sub-pathway: thiamine phosphate from 4-amino-2-methyl-5-diphosphomethylpyrimidine and 4-methyl-5-(2-phosphoethyl)-thiazole
Step 1 of 1: thiamine phosphate synthase (EC 2.5.1.3). Genes: thiE (JCM21738_557, W4RIC3)
  2-[(2R,5Z)-2-carboxy-4-methylthiazol-5(2H)-ylidene]ethyl phosphate + 4-amino-2-methyl-5-(diphosphooxymethyl)pyrimidine + 2 H(+) = thiamine phosphate + CO2 + diphosphate [RHEA:47844]
  2-(2-carboxy-4-methylthiazol-5-yl)ethyl phosphate + 4-amino-2-methyl-5-(diphosphooxymethyl)pyrimidine + 2 H(+) = thiamine phosphate + CO2 + diphosphate [RHEA:47848]
  4-methyl-5-(2-phosphooxyethyl)-thiazole + 4-amino-2-methyl-5-(diphosphooxymethyl)pyrimidine + H(+) = thiamine phosphate + diphosphate [RHEA:22328]

Not placed at a step:
Member: tRNA uracil 4-sulfurtransferase (EC 2.8.1.4). Genes: thiI (JCM21738_4489, W4RSW5)
  [ThiI sulfur-carrier protein]-S-sulfanyl-L-cysteine + a uridine in tRNA + 2 reduced [2Fe-2S]-[ferredoxin] + ATP + H(+) = [ThiI sulfur-carrier protein]-L-cysteine + a 4-thiouridine in tRNA + 2 oxidized [2Fe-2S]-[ferredoxin] + AMP + diphosphate [RHEA:24176]
  [ThiS sulfur-carrier protein]-C-terminal Gly-Gly-AMP + S-sulfanyl-L-cysteinyl-[cysteine desulfurase] + AH2 = [ThiS sulfur-carrier protein]-C-terminal-Gly-aminoethanethioate + L-cysteinyl-[cysteine desulfurase] + A + AMP + 2 H(+) [RHEA:43340]
Member: aminopyrimidine aminohydrolase (EC 3.5.99.2). Genes: JCM21738_4371 (W4RU49), JCM21738_4372 (W4RUS4)
  4-amino-5-aminomethyl-2-methylpyrimidine + H2O = 4-amino-5-hydroxymethyl-2-methylpyrimidine + NH4(+) [RHEA:31799]
  thiamine + H2O = 5-(2-hydroxyethyl)-4-methylthiazole + 4-amino-5-hydroxymethyl-2-methylpyrimidine + H(+) [RHEA:17509]
